Pyrimidine catabolism in Lachnospiraceae nov ERR2230056
Subsystem of AGORA2 Lachnospiraceae nov ERR2230056, a genome-scale metabolic model of Lachnospiraceae nov ERR2230056, version 2.01. It holds 7 reactions and 8 genes.
Reactions are grouped by the subsystem they have in other AGORA2 strains.

- dCMP + H2O + H+ <=> dUMP + Ammonium in the cytoplasm. DCMP Deaminase (EC 3.5.4.12), encoded by ERR2230056.contigs.RAST.CDS.2165.
- Deoxycytidine + H2O + H+ => Deoxyuridine + Ammonium in the cytoplasm. Deoxycytidine Deaminase (EC 3.5.4.5), encoded by ERR2230056.contigs.RAST.CDS.815.
- dUTP + H2O => dUMP + H+ + Diphosphate in the cytoplasm. DUTP Diphosphatase (EC 3.6.1.-, 3.6.1.23, 3.6.1.9), encoded by ERR2230056.contigs.RAST.CDS.2107 or ERR2230056.contigs.RAST.CDS.823 or ERR2230056.contigs.RAST.CDS.1503.
- H2O + P1,P4-Bis(5-uridyl) tetraphosphate; UppppU <=> 2 H+ + UMP + UTP in the cytoplasm. P1,P4-Bis(5-nucleosyl)-tetraphosphate nucleotidohydrolase (EC 3.6.1.17), encoded by ERR2230056.contigs.RAST.CDS.2897 or ERR2230056.contigs.RAST.CDS.3000.
- Cytidine + H2O + H+ => Ammonium + Uridine in the cytoplasm. Cytidine Deaminase (EC 3.5.4.5), encoded by ERR2230056.contigs.RAST.CDS.815.
- phosphate + Uridine <=> alpha-D-Ribose 1-phosphate + uracil in the cytoplasm. Pyrimidine-Nucleoside Phosphorylase (Uracil) (EC 2.4.2.2, 2.4.2.3), encoded by ERR2230056.contigs.RAST.CDS.3791.
- cytosine + alpha-D-Ribose 1-phosphate <=> Cytidine + phosphate in the cytoplasm. pyrimidine nucleoside phosphorylase cytosine (EC 2.4.2.2), encoded by ERR2230056.contigs.RAST.CDS.3791.

Genes: ERR2230056.contigs.RAST.CDS.815, ERR2230056.contigs.RAST.CDS.2165, ERR2230056.contigs.RAST.CDS.2107, ERR2230056.contigs.RAST.CDS.823, ERR2230056.contigs.RAST.CDS.1503, ERR2230056.contigs.RAST.CDS.3791, ERR2230056.contigs.RAST.CDS.2897, ERR2230056.contigs.RAST.CDS.3000